Ectoine biosynthesis in Thermomonospora umbrina

Class: Amine and polyamine biosynthesis. Proteins placed by automatic annotation (unreviewed entries).

Sub-pathway: L-ectoine from L-aspartate 4-semialdehyde
Step 3 of 3: ectoine synthase (EC 4.2.1.108). Genes: DFJ69_5469 (A0A3D9SZF7)
  (2S)-4-acetamido-2-aminobutanoate = L-ectoine + H2O [RHEA:17281]
